Glycolysis in Psychrobacter immobilis

Class: Carbohydrate degradation. Proteins placed by automatic annotation (unreviewed entries).

Sub-pathway: D-glyceraldehyde 3-phosphate and glycerone phosphate from D-glucose
Step 2 of 4: glucose-6-phosphate isomerase (EC 5.3.1.9). Genes: pgi (C8D84_104143, A0A2V2A3Q2)
  alpha-D-glucose 6-phosphate = beta-D-fructose 6-phosphate [RHEA:11816]
Step 4 of 4: fructose-bisphosphate aldolase (EC 4.1.2.13). Genes: C8D84_104101 (A0A2V2A3Z5), C8D84_10191 (A0A2V2A5Z2)
  beta-D-fructose 1,6-bisphosphate = D-glyceraldehyde 3-phosphate + dihydroxyacetone phosphate [RHEA:14729]

Sub-pathway: D-glyceraldehyde 3-phosphate from glycerone phosphate
Step 1 of 1: triose-phosphate isomerase (EC 5.3.1.1). Genes: tpiA (C8D84_10473, A0A2V2A3E1)
  D-glyceraldehyde 3-phosphate = dihydroxyacetone phosphate [RHEA:18585]

Sub-pathway: pyruvate from D-glyceraldehyde 3-phosphate
Step 2 of 5: phosphoglycerate kinase (EC 2.7.2.3). Genes: pgk (C8D84_10193, A0A2V1ZZS5)
  (2R)-3-phosphoglycerate + ATP = (2R)-3-phospho-glyceroyl phosphate + ADP [RHEA:14801]
Step 3 of 5: phosphoglycerate mutase (2,3-diphosphoglycerate-dependent) (EC 5.4.2.11); phosphoglycerate mutase (2,3-diphosphoglycerate-independent) (EC 5.4.2.12). Genes: gpmI (C8D84_101101, A0A2V2A603)
  (2R)-2-phosphoglycerate = (2R)-3-phosphoglycerate [RHEA:15901]
Step 4 of 5: phosphopyruvate hydratase (EC 4.2.1.11). Genes: eno (C8D84_101251, A0A2V2A6J2)
  (2R)-2-phosphoglycerate = phosphoenolpyruvate + H2O [RHEA:10164]
